One subsystem of EMBL GEMs Algoriphagus ratkowskyi DSM 22686, a genome-scale metabolic model of Algoriphagus ratkowskyi DSM 22686: 4 reactions and 3 genes.
The model file names no subsystems; reactions are grouped by the subsystem or pathway that their identifiers have in BiGG, VMH, KEGG or MetaCyc, so a group may be only a fragment of its pathway.

1. Glycine C acetyltransferase  irreversible, EC 2.3.1.37
   L-2-Amino-3-oxobutanoate + CoA -> Acetyl-CoA + Glycine  (cytosol)
   Genes: WP_086498014.1

2. HSDx, EC 1.1.1.3
   L-Homoserine + NAD+ <-> L-Aspartate 4-semialdehyde + H+ + NADH  (cytosol)
   Genes: WP_086502911.1

3. L-allo-Threonine Aldolase, EC 4.1.2.5
   L-Allo-threonine -> Acetaldehyde + Glycine  (cytosol)
   Genes: WP_086499748.1

4. Threonine aldolase, EC 4.1.2.5
   L-Threonine -> Acetaldehyde + Glycine  (cytosol)
   Genes: WP_086499748.1

Subsystem: Glycine, serine, alanine, and threonine metabolism